AMP biosynthesis via salvage pathway in Ectothiorhodospira marina

Class: Purine metabolism. Proteins placed by automatic annotation (unreviewed entries).

Sub-pathway: AMP from ADP
Step 1 of 1: adenylate kinase (EC 2.7.4.3). Genes: adk (SAMN05444515_11252, A0A1H7NP00)
  AMP + ATP = 2 ADP [RHEA:12973]
